One subsystem of 7962 (GEMsforTrophicLevels), a genome-scale metabolic model of Cyprinus carpio: 67 reactions and 21 genes.

1. Carboxylic Acid:Coa Ligase (AMP-Forming), EC 6.2.1.2
   AMP + butyryl-CoA + PPi <-> ATP + butyrate + CoA  (cytosol)
   Genes: ENSCCRG00000008616 or ENSCCRG00000020168 or ENSCCRG00000027947 or ENSCCRG00000046395

2. Butyrate Coenzyme A Ligase, EC 6.2.1.2
   AMP + pentanoyl-CoA + PPi <-> ATP + CoA + valeric acid  (cytosol)
   Genes: ENSCCRG00000008616 or ENSCCRG00000020168 or ENSCCRG00000027947 or ENSCCRG00000046395

3. Butyrate Coenzyme A Ligase, EC 6.2.1.2
   AMP + hexanoyl-CoA + PPi <-> ATP + CoA + hexanoic acid  (cytosol)
   Genes: ENSCCRG00000008616 or ENSCCRG00000020168 or ENSCCRG00000027947 or ENSCCRG00000046395

4. Butyrate Coenzyme A Ligase, EC 6.2.1.2
   AMP + heptanoyl-CoA + PPi <-> ATP + CoA + heptylic acid  (cytosol)
   Genes: ENSCCRG00000008616 or ENSCCRG00000020168 or ENSCCRG00000027947 or ENSCCRG00000046395

5. HMR_0174, EC 6.2.1.2
   AMP + octanoyl-CoA + PPi <-> ATP + CoA + octanoic acid  (cytosol)
   Genes: ENSCCRG00000008616 or ENSCCRG00000020168 or ENSCCRG00000027947 or ENSCCRG00000046395

6. Butyrate Coenzyme A Ligase, EC 6.2.1.2
   AMP + nonanoyl-CoA + PPi <-> ATP + CoA + nonanoic acid  (cytosol)
   Genes: ENSCCRG00000008616 or ENSCCRG00000020168 or ENSCCRG00000027947 or ENSCCRG00000046395

7. Butyrate Coenzyme A Ligase, EC 6.2.1.2
   AMP + decanoyl-CoA + PPi <-> ATP + CoA + decanoic acid  (cytosol)
   Genes: ENSCCRG00000008616 or ENSCCRG00000020168 or ENSCCRG00000027947 or ENSCCRG00000046395

8. Butyrate Coenzyme A Ligase, EC 6.2.1.2
   AMP + PPi + undecanoyl-CoA <-> ATP + CoA + undecylic acid  (cytosol)
   Genes: ENSCCRG00000008616 or ENSCCRG00000020168 or ENSCCRG00000027947 or ENSCCRG00000046395

9. Long-Chain-Fatty-Acid Coenzyme A Ligase, EC 6.2.1.3
   AMP + lauroyl-CoA + PPi <-> ATP + CoA + lauric acid  (cytosol)
   Genes: ENSCCRG00000004131 or ENSCCRG00000005093 or ENSCCRG00000005899 or ENSCCRG00000015408 or ENSCCRG00000021013 or ENSCCRG00000022262 or ENSCCRG00000024262 or ENSCCRG00000026246 or ENSCCRG00000032247 or ENSCCRG00000035626 or ENSCCRG00000038449 or ENSCCRG00000043647 or ENSCCRG00000045477 or ENSCCRG00000046386 or ENSCCRG00000049872

10. Long-Chain-Fatty-Acid Coenzyme A Ligase, EC 6.2.1.3
   AMP + PPi + tridecanoyl-CoA <-> ATP + CoA + tridecylic acid  (cytosol)
   Genes: ENSCCRG00000004131 or ENSCCRG00000005093 or ENSCCRG00000005899 or ENSCCRG00000015408 or ENSCCRG00000021013 or ENSCCRG00000022262 or ENSCCRG00000024262 or ENSCCRG00000026246 or ENSCCRG00000032247 or ENSCCRG00000035626 or ENSCCRG00000038449 or ENSCCRG00000043647 or ENSCCRG00000045477 or ENSCCRG00000046386 or ENSCCRG00000049872

11. HMR_0196, EC 6.2.1.3
   AMP + myristoyl-CoA + PPi <-> ATP + CoA + myristic acid  (cytosol)
   Genes: ENSCCRG00000004131 or ENSCCRG00000005093 or ENSCCRG00000005899 or ENSCCRG00000015408 or ENSCCRG00000021013 or ENSCCRG00000022262 or ENSCCRG00000024262 or ENSCCRG00000026246 or ENSCCRG00000032247 or ENSCCRG00000035626 or ENSCCRG00000038449 or ENSCCRG00000043647 or ENSCCRG00000045477 or ENSCCRG00000046386 or ENSCCRG00000049872

12. Long-Chain-Fatty-Acid Coenzyme A Ligase, EC 6.2.1.3
   (9E)-tetradecenoic acid + ATP + CoA <-> (9E)-tetradecenoyl-CoA + AMP + PPi  (cytosol)
   Genes: ENSCCRG00000004131 or ENSCCRG00000005093 or ENSCCRG00000005899 or ENSCCRG00000015408 or ENSCCRG00000021013 or ENSCCRG00000022262 or ENSCCRG00000024262 or ENSCCRG00000026246 or ENSCCRG00000032247 or ENSCCRG00000035626 or ENSCCRG00000038449 or ENSCCRG00000043647 or ENSCCRG00000045477 or ENSCCRG00000046386 or ENSCCRG00000049872

13. Long-Chain-Fatty-Acid Coenzyme A Ligase, EC 6.2.1.3
   (7Z)-tetradecenoic acid + ATP + CoA <-> (7Z)-tetradecenoyl-CoA + AMP + PPi  (cytosol)
   Genes: ENSCCRG00000004131 or ENSCCRG00000005093 or ENSCCRG00000005899 or ENSCCRG00000015408 or ENSCCRG00000021013 or ENSCCRG00000022262 or ENSCCRG00000024262 or ENSCCRG00000026246 or ENSCCRG00000032247 or ENSCCRG00000035626 or ENSCCRG00000038449 or ENSCCRG00000043647 or ENSCCRG00000045477 or ENSCCRG00000046386 or ENSCCRG00000049872

14. Long-Chain-Fatty-Acid Coenzyme A Ligase, EC 6.2.1.3
   5-tetradecenoyl-CoA + AMP + PPi <-> ATP + CoA + physeteric acid  (cytosol)
   Genes: ENSCCRG00000004131 or ENSCCRG00000005093 or ENSCCRG00000005899 or ENSCCRG00000015408 or ENSCCRG00000021013 or ENSCCRG00000022262 or ENSCCRG00000024262 or ENSCCRG00000026246 or ENSCCRG00000032247 or ENSCCRG00000035626 or ENSCCRG00000038449 or ENSCCRG00000043647 or ENSCCRG00000045477 or ENSCCRG00000046386 or ENSCCRG00000049872

15. HMR_0213, EC 6.2.1.3
   AMP + pentadecanoyl-CoA + PPi <-> ATP + CoA + pentadecylic acid  (cytosol)
   Genes: ENSCCRG00000004131 or ENSCCRG00000005093 or ENSCCRG00000005899 or ENSCCRG00000015408 or ENSCCRG00000021013 or ENSCCRG00000022262 or ENSCCRG00000024262 or ENSCCRG00000026246 or ENSCCRG00000032247 or ENSCCRG00000035626 or ENSCCRG00000038449 or ENSCCRG00000043647 or ENSCCRG00000045477 or ENSCCRG00000046386 or ENSCCRG00000049872

16. HMR_0217, EC 6.2.1.3
   AMP + palmitoyl-CoA + PPi <-> ATP + CoA + palmitate  (cytosol)
   Genes: ENSCCRG00000004131 or ENSCCRG00000005093 or ENSCCRG00000005899 or ENSCCRG00000015408 or ENSCCRG00000021013 or ENSCCRG00000022262 or ENSCCRG00000024262 or ENSCCRG00000026246 or ENSCCRG00000032247 or ENSCCRG00000035626 or ENSCCRG00000038449 or ENSCCRG00000043647 or ENSCCRG00000045477 or ENSCCRG00000046386 or ENSCCRG00000049872
   Evidence: PMID 8584017, 10548543, 17379924, 17681178

17. HMR_0226, EC 6.2.1.3
   AMP + palmitoleoyl-CoA + PPi <-> ATP + CoA + palmitolate  (cytosol)
   Genes: ENSCCRG00000004131 or ENSCCRG00000005093 or ENSCCRG00000005899 or ENSCCRG00000015408 or ENSCCRG00000021013 or ENSCCRG00000022262 or ENSCCRG00000024262 or ENSCCRG00000026246 or ENSCCRG00000032247 or ENSCCRG00000035626 or ENSCCRG00000038449 or ENSCCRG00000043647 or ENSCCRG00000045477 or ENSCCRG00000046386 or ENSCCRG00000049872
   Evidence: PMID 8584017, 9784915, 10479480

18. Long-Chain-Fatty-Acid Coenzyme A Ligase, EC 6.2.1.3
   7-hexadecenoyl-CoA + AMP + PPi <-> 7-palmitoleic acid + ATP + CoA  (cytosol)
   Genes: ENSCCRG00000004131 or ENSCCRG00000005093 or ENSCCRG00000005899 or ENSCCRG00000015408 or ENSCCRG00000021013 or ENSCCRG00000022262 or ENSCCRG00000024262 or ENSCCRG00000026246 or ENSCCRG00000032247 or ENSCCRG00000035626 or ENSCCRG00000038449 or ENSCCRG00000043647 or ENSCCRG00000045477 or ENSCCRG00000046386 or ENSCCRG00000049872

19. HMR_0237, EC 6.2.1.3
   AMP + heptadecanoyl-CoA + PPi <-> ATP + CoA + margaric acid  (cytosol)
   Genes: ENSCCRG00000004131 or ENSCCRG00000005093 or ENSCCRG00000005899 or ENSCCRG00000015408 or ENSCCRG00000021013 or ENSCCRG00000022262 or ENSCCRG00000024262 or ENSCCRG00000026246 or ENSCCRG00000032247 or ENSCCRG00000035626 or ENSCCRG00000038449 or ENSCCRG00000043647 or ENSCCRG00000045477 or ENSCCRG00000046386 or ENSCCRG00000049872

20. Long-Chain-Fatty-Acid Coenzyme A Ligase, EC 6.2.1.3
   (10Z)-heptadecenoic acid + ATP + CoA <-> (10Z)-heptadecenoyl-CoA + AMP + PPi  (cytosol)
   Genes: ENSCCRG00000004131 or ENSCCRG00000005093 or ENSCCRG00000005899 or ENSCCRG00000015408 or ENSCCRG00000021013 or ENSCCRG00000022262 or ENSCCRG00000024262 or ENSCCRG00000026246 or ENSCCRG00000032247 or ENSCCRG00000035626 or ENSCCRG00000038449 or ENSCCRG00000043647 or ENSCCRG00000045477 or ENSCCRG00000046386 or ENSCCRG00000049872

21. Long-Chain-Fatty-Acid Coenzyme A Ligase, EC 6.2.1.3
   9-heptadecenoyl-CoA + AMP + PPi <-> 9-heptadecylenic acid + ATP + CoA  (cytosol)
   Genes: ENSCCRG00000004131 or ENSCCRG00000005093 or ENSCCRG00000005899 or ENSCCRG00000015408 or ENSCCRG00000021013 or ENSCCRG00000022262 or ENSCCRG00000024262 or ENSCCRG00000026246 or ENSCCRG00000032247 or ENSCCRG00000035626 or ENSCCRG00000038449 or ENSCCRG00000043647 or ENSCCRG00000045477 or ENSCCRG00000046386 or ENSCCRG00000049872

22. HMR_0249, EC 6.2.1.3
   AMP + PPi + stearoyl-CoA <-> ATP + CoA + stearate  (cytosol)
   Genes: ENSCCRG00000004131 or ENSCCRG00000005093 or ENSCCRG00000005899 or ENSCCRG00000015408 or ENSCCRG00000021013 or ENSCCRG00000022262 or ENSCCRG00000024262 or ENSCCRG00000024829 or ENSCCRG00000026246 or ENSCCRG00000032247 or ENSCCRG00000035626 or ENSCCRG00000038449 or ENSCCRG00000043647 or ENSCCRG00000045477 or ENSCCRG00000046386 or ENSCCRG00000046875 or ENSCCRG00000049872
   Evidence: PMID 8584017

23. Long-Chain-Fatty-Acid Coenzyme A Ligase, EC 6.2.1.3
   (13Z)-octadecenoic acid + ATP + CoA <-> (13Z)-octadecenoyl-CoA + AMP + PPi  (cytosol)
   Genes: ENSCCRG00000004131 or ENSCCRG00000005093 or ENSCCRG00000005899 or ENSCCRG00000015408 or ENSCCRG00000021013 or ENSCCRG00000022262 or ENSCCRG00000024262 or ENSCCRG00000026246 or ENSCCRG00000032247 or ENSCCRG00000035626 or ENSCCRG00000038449 or ENSCCRG00000043647 or ENSCCRG00000045477 or ENSCCRG00000046386 or ENSCCRG00000049872

24. Long-Chain-Fatty-Acid Coenzyme A Ligase, EC 6.2.1.3
   (13Z)-octadecenoyl-CoA + AMP + PPi <-> (7Z)-octadecenoic acid + ATP + CoA  (cytosol)
   Genes: ENSCCRG00000004131 or ENSCCRG00000005093 or ENSCCRG00000005899 or ENSCCRG00000015408 or ENSCCRG00000021013 or ENSCCRG00000022262 or ENSCCRG00000024262 or ENSCCRG00000026246 or ENSCCRG00000032247 or ENSCCRG00000035626 or ENSCCRG00000038449 or ENSCCRG00000043647 or ENSCCRG00000045477 or ENSCCRG00000046386 or ENSCCRG00000049872

25. HMR_0259, EC 6.2.1.3
   AMP + cis-vaccenoyl-CoA + PPi <-> ATP + cis-vaccenic acid + CoA  (cytosol)
   Genes: ENSCCRG00000004131 or ENSCCRG00000005093 or ENSCCRG00000005899 or ENSCCRG00000015408 or ENSCCRG00000021013 or ENSCCRG00000022262 or ENSCCRG00000024262 or ENSCCRG00000026246 or ENSCCRG00000032247 or ENSCCRG00000035626 or ENSCCRG00000038449 or ENSCCRG00000043647 or ENSCCRG00000045477 or ENSCCRG00000046386 or ENSCCRG00000049872

26. HMR_0263, EC 6.2.1.3
   ATP + CoA + oleate -> AMP + oleoyl-CoA + PPi  (cytosol)
   Genes: ENSCCRG00000004131 or ENSCCRG00000005093 or ENSCCRG00000005899 or ENSCCRG00000015408 or ENSCCRG00000021013 or ENSCCRG00000022262 or ENSCCRG00000024262 or ENSCCRG00000026246 or ENSCCRG00000032247 or ENSCCRG00000035626 or ENSCCRG00000038449 or ENSCCRG00000043647 or ENSCCRG00000045477 or ENSCCRG00000046386 or ENSCCRG00000049872
   Evidence: PMID 8584017

27. Long-Chain-Fatty-Acid Coenzyme A Ligase, EC 6.2.1.3
   (9E)-octadecenoyl-CoA + AMP + PPi <-> ATP + CoA + elaidate  (cytosol)
   Genes: ENSCCRG00000004131 or ENSCCRG00000005093 or ENSCCRG00000005899 or ENSCCRG00000015408 or ENSCCRG00000021013 or ENSCCRG00000022262 or ENSCCRG00000024262 or ENSCCRG00000026246 or ENSCCRG00000032247 or ENSCCRG00000035626 or ENSCCRG00000038449 or ENSCCRG00000043647 or ENSCCRG00000045477 or ENSCCRG00000046386 or ENSCCRG00000049872

28. HMR_0275, EC 6.2.1.3
   (6Z,9Z)-octadecadienoic acid + ATP + CoA <-> (6Z,9Z)-octadecadienoyl-CoA + AMP + PPi  (cytosol)
   Genes: ENSCCRG00000004131 or ENSCCRG00000005093 or ENSCCRG00000005899 or ENSCCRG00000015408 or ENSCCRG00000021013 or ENSCCRG00000022262 or ENSCCRG00000024262 or ENSCCRG00000026246 or ENSCCRG00000032247 or ENSCCRG00000035626 or ENSCCRG00000038449 or ENSCCRG00000043647 or ENSCCRG00000045477 or ENSCCRG00000046386 or ENSCCRG00000049872

29. Long-Chain-Fatty-Acid Coenzyme A Ligase, EC 6.2.1.3
   AMP + nonadecanoyl-CoA + PPi <-> ATP + CoA + nonadecylic acid  (cytosol)
   Genes: ENSCCRG00000004131 or ENSCCRG00000005093 or ENSCCRG00000005899 or ENSCCRG00000015408 or ENSCCRG00000021013 or ENSCCRG00000022262 or ENSCCRG00000024262 or ENSCCRG00000026246 or ENSCCRG00000032247 or ENSCCRG00000035626 or ENSCCRG00000038449 or ENSCCRG00000043647 or ENSCCRG00000045477 or ENSCCRG00000046386 or ENSCCRG00000049872

30. HMR_0283, EC 6.2.1.3
   AMP + eicosanoyl-CoA + PPi <-> ATP + CoA + eicosanoate  (cytosol)
   Genes: ENSCCRG00000004131 or ENSCCRG00000005093 or ENSCCRG00000005899 or ENSCCRG00000015408 or ENSCCRG00000021013 or ENSCCRG00000022262 or ENSCCRG00000024262 or ENSCCRG00000026246 or ENSCCRG00000032247 or ENSCCRG00000035626 or ENSCCRG00000038449 or ENSCCRG00000043647 or ENSCCRG00000045477 or ENSCCRG00000046386 or ENSCCRG00000049872

31. Long-Chain-Fatty-Acid Coenzyme A Ligase, EC 6.2.1.3
   (13Z)-eicosenoic acid + ATP + CoA <-> (13Z)-eicosenoyl-CoA + AMP + PPi  (cytosol)
   Genes: ENSCCRG00000004131 or ENSCCRG00000005093 or ENSCCRG00000005899 or ENSCCRG00000015408 or ENSCCRG00000021013 or ENSCCRG00000022262 or ENSCCRG00000024262 or ENSCCRG00000026246 or ENSCCRG00000032247 or ENSCCRG00000035626 or ENSCCRG00000038449 or ENSCCRG00000043647 or ENSCCRG00000045477 or ENSCCRG00000046386 or ENSCCRG00000049872

32. Long-Chain-Fatty-Acid Coenzyme A Ligase, EC 6.2.1.3
   (11Z)-eicosenoyl-CoA + AMP + PPi <-> ATP + cis-gondoic acid + CoA  (cytosol)
   Genes: ENSCCRG00000004131 or ENSCCRG00000005093 or ENSCCRG00000005899 or ENSCCRG00000015408 or ENSCCRG00000021013 or ENSCCRG00000022262 or ENSCCRG00000024262 or ENSCCRG00000026246 or ENSCCRG00000032247 or ENSCCRG00000035626 or ENSCCRG00000038449 or ENSCCRG00000043647 or ENSCCRG00000045477 or ENSCCRG00000046386 or ENSCCRG00000049872

33. Long-Chain-Fatty-Acid Coenzyme A Ligase, EC 6.2.1.3
   9-eicosenoic acid + ATP + CoA <-> 9-eicosenoyl-CoA + AMP + PPi  (cytosol)
   Genes: ENSCCRG00000004131 or ENSCCRG00000005093 or ENSCCRG00000005899 or ENSCCRG00000015408 or ENSCCRG00000021013 or ENSCCRG00000022262 or ENSCCRG00000024262 or ENSCCRG00000026246 or ENSCCRG00000032247 or ENSCCRG00000035626 or ENSCCRG00000038449 or ENSCCRG00000043647 or ENSCCRG00000045477 or ENSCCRG00000046386 or ENSCCRG00000049872

34. Long-Chain-Fatty-Acid Coenzyme A Ligase, EC 6.2.1.3
   (8Z,11Z)-eicosadienoyl-CoA + AMP + PPi <-> 8,11-eicosadienoic acid + ATP + CoA  (cytosol)
   Genes: ENSCCRG00000004131 or ENSCCRG00000005093 or ENSCCRG00000005899 or ENSCCRG00000015408 or ENSCCRG00000021013 or ENSCCRG00000022262 or ENSCCRG00000024262 or ENSCCRG00000026246 or ENSCCRG00000032247 or ENSCCRG00000035626 or ENSCCRG00000038449 or ENSCCRG00000043647 or ENSCCRG00000045477 or ENSCCRG00000046386 or ENSCCRG00000049872

35. Long-Chain-Fatty-Acid Coenzyme A Ligase, EC 6.2.1.3
   (5Z,8Z,11Z)-eicosatrienoyl-CoA + AMP + PPi <-> ATP + CoA + mead acid  (cytosol)
   Genes: ENSCCRG00000004131 or ENSCCRG00000005093 or ENSCCRG00000005899 or ENSCCRG00000015408 or ENSCCRG00000021013 or ENSCCRG00000022262 or ENSCCRG00000024262 or ENSCCRG00000026246 or ENSCCRG00000032247 or ENSCCRG00000035626 or ENSCCRG00000038449 or ENSCCRG00000043647 or ENSCCRG00000045477 or ENSCCRG00000046386 or ENSCCRG00000049872

36. Long-Chain-Fatty-Acid Coenzyme A Ligase, EC 6.2.1.3
   AMP + heneicosanoyl-CoA + PPi <-> ATP + CoA + henicosanoic acid  (cytosol)
   Genes: ENSCCRG00000004131 or ENSCCRG00000005093 or ENSCCRG00000005899 or ENSCCRG00000015408 or ENSCCRG00000021013 or ENSCCRG00000022262 or ENSCCRG00000024262 or ENSCCRG00000026246 or ENSCCRG00000032247 or ENSCCRG00000035626 or ENSCCRG00000038449 or ENSCCRG00000043647 or ENSCCRG00000045477 or ENSCCRG00000046386 or ENSCCRG00000049872

37. HMR_0313, EC 6.2.1.3
   AMP + docosanoyl-CoA + PPi <-> ATP + behenic acid + CoA  (cytosol)
   Genes: ENSCCRG00000004131 or ENSCCRG00000005093 or ENSCCRG00000005899 or ENSCCRG00000015408 or ENSCCRG00000021013 or ENSCCRG00000022262 or ENSCCRG00000024262 or ENSCCRG00000026246 or ENSCCRG00000032247 or ENSCCRG00000035626 or ENSCCRG00000038449 or ENSCCRG00000043647 or ENSCCRG00000045477 or ENSCCRG00000046386 or ENSCCRG00000049872

38. Long-Chain-Fatty-Acid Coenzyme A Ligase, EC 6.2.1.3
   (13Z)-docosenoyl-CoA + AMP + PPi <-> ATP + cis-erucic acid + CoA  (cytosol)
   Genes: ENSCCRG00000004131 or ENSCCRG00000005093 or ENSCCRG00000005899 or ENSCCRG00000015408 or ENSCCRG00000021013 or ENSCCRG00000022262 or ENSCCRG00000024262 or ENSCCRG00000026246 or ENSCCRG00000032247 or ENSCCRG00000035626 or ENSCCRG00000038449 or ENSCCRG00000043647 or ENSCCRG00000045477 or ENSCCRG00000046386 or ENSCCRG00000049872

39. Long-Chain-Fatty-Acid Coenzyme A Ligase, EC 6.2.1.3
   (11Z)-docosenoyl-CoA + AMP + PPi <-> ATP + cis-cetoleic acid + CoA  (cytosol)
   Genes: ENSCCRG00000004131 or ENSCCRG00000005093 or ENSCCRG00000005899 or ENSCCRG00000015408 or ENSCCRG00000021013 or ENSCCRG00000022262 or ENSCCRG00000024262 or ENSCCRG00000026246 or ENSCCRG00000032247 or ENSCCRG00000035626 or ENSCCRG00000038449 or ENSCCRG00000043647 or ENSCCRG00000045477 or ENSCCRG00000046386 or ENSCCRG00000049872

40. Long-Chain-Fatty-Acid Coenzyme A Ligase, EC 6.2.1.3
   AMP + PPi + tricosanoyl-CoA <-> ATP + CoA + tricosanoic acid  (cytosol)
   Genes: ENSCCRG00000004131 or ENSCCRG00000005093 or ENSCCRG00000005899 or ENSCCRG00000015408 or ENSCCRG00000021013 or ENSCCRG00000022262 or ENSCCRG00000024262 or ENSCCRG00000026246 or ENSCCRG00000032247 or ENSCCRG00000035626 or ENSCCRG00000038449 or ENSCCRG00000043647 or ENSCCRG00000045477 or ENSCCRG00000046386 or ENSCCRG00000049872

41. HMR_0331, EC 6.2.1.3
   AMP + PPi + tetracosanoyl-CoA <-> ATP + CoA + lignocerate  (cytosol)
   Genes: ENSCCRG00000004131 or ENSCCRG00000005093 or ENSCCRG00000005899 or ENSCCRG00000015408 or ENSCCRG00000021013 or ENSCCRG00000022262 or ENSCCRG00000024262 or ENSCCRG00000026246 or ENSCCRG00000032247 or ENSCCRG00000035626 or ENSCCRG00000038449 or ENSCCRG00000043647 or ENSCCRG00000045477 or ENSCCRG00000046386 or ENSCCRG00000049872

42. HMR_0337, EC 6.2.1.3
   (15Z)-tetracosenoyl-CoA + AMP + PPi <-> ATP + CoA + nervonic acid  (cytosol)
   Genes: ENSCCRG00000004131 or ENSCCRG00000005093 or ENSCCRG00000005899 or ENSCCRG00000015408 or ENSCCRG00000021013 or ENSCCRG00000022262 or ENSCCRG00000024262 or ENSCCRG00000026246 or ENSCCRG00000032247 or ENSCCRG00000035626 or ENSCCRG00000038449 or ENSCCRG00000043647 or ENSCCRG00000045477 or ENSCCRG00000046386 or ENSCCRG00000049872

43. HMR_0341, EC 6.2.1.3
   AMP + hexacosanoyl-CoA + PPi <-> ATP + cerotic acid + CoA  (cytosol)
   Genes: ENSCCRG00000004131 or ENSCCRG00000005093 or ENSCCRG00000005899 or ENSCCRG00000015408 or ENSCCRG00000021013 or ENSCCRG00000022262 or ENSCCRG00000024262 or ENSCCRG00000026246 or ENSCCRG00000032247 or ENSCCRG00000035626 or ENSCCRG00000038449 or ENSCCRG00000043647 or ENSCCRG00000045477 or ENSCCRG00000046386 or ENSCCRG00000049872

44. Long-Chain-Fatty-Acid Coenzyme A Ligase, EC 6.2.1.3
   AMP + hexacosenoyl-CoA + PPi <-> ATP + CoA + ximenic acid  (cytosol)
   Genes: ENSCCRG00000004131 or ENSCCRG00000005093 or ENSCCRG00000005899 or ENSCCRG00000015408 or ENSCCRG00000021013 or ENSCCRG00000022262 or ENSCCRG00000024262 or ENSCCRG00000026246 or ENSCCRG00000032247 or ENSCCRG00000035626 or ENSCCRG00000038449 or ENSCCRG00000043647 or ENSCCRG00000045477 or ENSCCRG00000046386 or ENSCCRG00000049872

45. HMR_0349, EC 6.2.1.3
   AMP + linolenoyl-CoA + PPi <-> ATP + CoA + linolenate  (cytosol)
   Genes: ENSCCRG00000004131 or ENSCCRG00000005093 or ENSCCRG00000005899 or ENSCCRG00000015408 or ENSCCRG00000021013 or ENSCCRG00000022262 or ENSCCRG00000024262 or ENSCCRG00000026246 or ENSCCRG00000032247 or ENSCCRG00000035626 or ENSCCRG00000038449 or ENSCCRG00000043647 or ENSCCRG00000045477 or ENSCCRG00000046386 or ENSCCRG00000049872

46. HMR_0353, EC 6.2.1.3
   (6Z,9Z,12Z,15Z)-octadecatetraenoyl-CoA + AMP + PPi <-> ATP + CoA + stearidonic acid  (cytosol)
   Genes: ENSCCRG00000004131 or ENSCCRG00000005093 or ENSCCRG00000005899 or ENSCCRG00000015408 or ENSCCRG00000021013 or ENSCCRG00000022262 or ENSCCRG00000024262 or ENSCCRG00000026246 or ENSCCRG00000032247 or ENSCCRG00000035626 or ENSCCRG00000038449 or ENSCCRG00000043647 or ENSCCRG00000045477 or ENSCCRG00000046386 or ENSCCRG00000049872

47. HMR_0357, EC 6.2.1.3
   (8Z,11Z,14Z,17Z)-eicosatetraenoyl-CoA + AMP + PPi <-> ATP + CoA + omega-3-arachidonic acid  (cytosol)
   Genes: ENSCCRG00000004131 or ENSCCRG00000005093 or ENSCCRG00000005899 or ENSCCRG00000015408 or ENSCCRG00000021013 or ENSCCRG00000022262 or ENSCCRG00000024262 or ENSCCRG00000026246 or ENSCCRG00000032247 or ENSCCRG00000035626 or ENSCCRG00000038449 or ENSCCRG00000043647 or ENSCCRG00000045477 or ENSCCRG00000046386 or ENSCCRG00000049872

48. HMR_0361, EC 6.2.1.3
   (5Z,8Z,11Z,14Z,17Z)-eicosapentaenoyl-CoA + AMP + PPi <-> ATP + CoA + EPA  (cytosol)
   Genes: ENSCCRG00000004131 or ENSCCRG00000005093 or ENSCCRG00000005899 or ENSCCRG00000015408 or ENSCCRG00000021013 or ENSCCRG00000022262 or ENSCCRG00000024262 or ENSCCRG00000026246 or ENSCCRG00000032247 or ENSCCRG00000035626 or ENSCCRG00000038449 or ENSCCRG00000043647 or ENSCCRG00000045477 or ENSCCRG00000046386 or ENSCCRG00000049872
   Evidence: PMID 10479480, 9784915

49. HMR_0365, EC 6.2.1.3
   (7Z,10Z,13Z,16Z,19Z)-docosapentaenoyl-CoA + AMP + PPi <-> ATP + CoA + DPA  (cytosol)
   Genes: ENSCCRG00000004131 or ENSCCRG00000005093 or ENSCCRG00000005899 or ENSCCRG00000015408 or ENSCCRG00000021013 or ENSCCRG00000022262 or ENSCCRG00000024262 or ENSCCRG00000026246 or ENSCCRG00000032247 or ENSCCRG00000035626 or ENSCCRG00000038449 or ENSCCRG00000043647 or ENSCCRG00000045477 or ENSCCRG00000046386 or ENSCCRG00000049872

50. HMR_0369, EC 6.2.1.3
   (9Z,12Z,15Z,18Z,21Z)-TPA + ATP + CoA <-> (9Z,12Z,15Z,18Z,21Z)-tetracosapentaenoyl-CoA + AMP + PPi  (cytosol)
   Genes: ENSCCRG00000004131 or ENSCCRG00000005093 or ENSCCRG00000005899 or ENSCCRG00000015408 or ENSCCRG00000021013 or ENSCCRG00000022262 or ENSCCRG00000024262 or ENSCCRG00000026246 or ENSCCRG00000032247 or ENSCCRG00000035626 or ENSCCRG00000038449 or ENSCCRG00000043647 or ENSCCRG00000045477 or ENSCCRG00000046386 or ENSCCRG00000049872

51. HMR_0373, EC 6.2.1.3
   (6Z,9Z,12Z,15Z,18Z,21Z)-THA + ATP + CoA <-> (6Z,9Z,12Z,15Z,18Z,21Z)-tetracosahexaenoyl-CoA + AMP + PPi  (cytosol)
   Genes: ENSCCRG00000004131 or ENSCCRG00000005093 or ENSCCRG00000005899 or ENSCCRG00000015408 or ENSCCRG00000021013 or ENSCCRG00000022262 or ENSCCRG00000024262 or ENSCCRG00000026246 or ENSCCRG00000032247 or ENSCCRG00000035626 or ENSCCRG00000038449 or ENSCCRG00000043647 or ENSCCRG00000045477 or ENSCCRG00000046386 or ENSCCRG00000049872
   Evidence: PMID 9784915

52. HMR_0377, EC 6.2.1.3
   (4Z,7Z,10Z,13Z,16Z,19Z)-docosahexaenoyl-CoA + AMP + PPi <-> ATP + CoA + DHA  (cytosol)
   Genes: ENSCCRG00000004131 or ENSCCRG00000005093 or ENSCCRG00000005899 or ENSCCRG00000015408 or ENSCCRG00000021013 or ENSCCRG00000022262 or ENSCCRG00000024262 or ENSCCRG00000026246 or ENSCCRG00000032247 or ENSCCRG00000035626 or ENSCCRG00000038449 or ENSCCRG00000043647 or ENSCCRG00000045477 or ENSCCRG00000046386 or ENSCCRG00000049872

53. Long-Chain-Fatty-Acid Coenzyme A Ligase, EC 6.2.1.3
   (11Z,14Z,17Z)-eicosatrienoic acid + ATP + CoA <-> (11Z,14Z,17Z)-eicosatrienoyl-CoA + AMP + PPi  (cytosol)
   Genes: ENSCCRG00000004131 or ENSCCRG00000005093 or ENSCCRG00000005899 or ENSCCRG00000015408 or ENSCCRG00000021013 or ENSCCRG00000022262 or ENSCCRG00000024262 or ENSCCRG00000026246 or ENSCCRG00000032247 or ENSCCRG00000035626 or ENSCCRG00000038449 or ENSCCRG00000043647 or ENSCCRG00000045477 or ENSCCRG00000046386 or ENSCCRG00000049872

54. Long-Chain-Fatty-Acid Coenzyme A Ligase, EC 6.2.1.3
   13,16,19-docosatrienoic acid + ATP + CoA <-> 13,16,19-docosatrienoyl-CoA + AMP + PPi  (cytosol)
   Genes: ENSCCRG00000004131 or ENSCCRG00000005093 or ENSCCRG00000005899 or ENSCCRG00000015408 or ENSCCRG00000021013 or ENSCCRG00000022262 or ENSCCRG00000024262 or ENSCCRG00000026246 or ENSCCRG00000032247 or ENSCCRG00000035626 or ENSCCRG00000038449 or ENSCCRG00000043647 or ENSCCRG00000045477 or ENSCCRG00000046386 or ENSCCRG00000049872

55. Long-Chain-Fatty-Acid Coenzyme A Ligase, EC 6.2.1.3
   10,13,16,19-docosatetraenoic acid + ATP + CoA <-> 10,13,16,19-docosatetraenoyl-CoA + AMP + PPi  (cytosol)
   Genes: ENSCCRG00000004131 or ENSCCRG00000005093 or ENSCCRG00000005899 or ENSCCRG00000015408 or ENSCCRG00000021013 or ENSCCRG00000022262 or ENSCCRG00000024262 or ENSCCRG00000026246 or ENSCCRG00000032247 or ENSCCRG00000035626 or ENSCCRG00000038449 or ENSCCRG00000043647 or ENSCCRG00000045477 or ENSCCRG00000046386 or ENSCCRG00000049872

56. Long-Chain-Fatty-Acid Coenzyme A Ligase, EC 6.2.1.3
   12,15,18,21-tetracosatetraenoic acid + ATP + CoA <-> 12,15,18,21-tetracosatetraenoyl-CoA + AMP + PPi  (cytosol)
   Genes: ENSCCRG00000004131 or ENSCCRG00000005093 or ENSCCRG00000005899 or ENSCCRG00000015408 or ENSCCRG00000021013 or ENSCCRG00000022262 or ENSCCRG00000024262 or ENSCCRG00000026246 or ENSCCRG00000032247 or ENSCCRG00000035626 or ENSCCRG00000038449 or ENSCCRG00000043647 or ENSCCRG00000045477 or ENSCCRG00000046386 or ENSCCRG00000049872

57. HMR_0397, EC 6.2.1.3
   AMP + linoleoyl-CoA + PPi <-> ATP + CoA + linoleate  (cytosol)
   Genes: ENSCCRG00000004131 or ENSCCRG00000005093 or ENSCCRG00000005899 or ENSCCRG00000015408 or ENSCCRG00000021013 or ENSCCRG00000022262 or ENSCCRG00000024262 or ENSCCRG00000026246 or ENSCCRG00000032247 or ENSCCRG00000035626 or ENSCCRG00000038449 or ENSCCRG00000043647 or ENSCCRG00000045477 or ENSCCRG00000046386 or ENSCCRG00000049872
   Evidence: PMID 8584017

58. HMR_0401, EC 6.2.1.3
   AMP + gamma-linolenoyl-CoA + PPi <-> ATP + CoA + gamma-linolenate  (cytosol)
   Genes: ENSCCRG00000004131 or ENSCCRG00000005093 or ENSCCRG00000005899 or ENSCCRG00000015408 or ENSCCRG00000021013 or ENSCCRG00000022262 or ENSCCRG00000024262 or ENSCCRG00000026246 or ENSCCRG00000032247 or ENSCCRG00000035626 or ENSCCRG00000038449 or ENSCCRG00000043647 or ENSCCRG00000045477 or ENSCCRG00000046386 or ENSCCRG00000049872
   Evidence: PMID 8584017

59. HMR_0405, EC 6.2.1.3
   AMP + dihomo-gamma-linolenoyl-CoA + PPi <-> ATP + CoA + dihomo-gamma-linolenate  (cytosol)
   Genes: ENSCCRG00000004131 or ENSCCRG00000005093 or ENSCCRG00000005899 or ENSCCRG00000015408 or ENSCCRG00000021013 or ENSCCRG00000022262 or ENSCCRG00000024262 or ENSCCRG00000026246 or ENSCCRG00000032247 or ENSCCRG00000035626 or ENSCCRG00000038449 or ENSCCRG00000043647 or ENSCCRG00000045477 or ENSCCRG00000046386 or ENSCCRG00000049872

60. HMR_0409, EC 6.2.1.3
   AMP + arachidonyl-CoA + PPi <-> arachidonate + ATP + CoA  (cytosol)
   Genes: ENSCCRG00000004131 or ENSCCRG00000005093 or ENSCCRG00000005899 or ENSCCRG00000015408 or ENSCCRG00000021013 or ENSCCRG00000022262 or ENSCCRG00000024262 or ENSCCRG00000026246 or ENSCCRG00000032247 or ENSCCRG00000035626 or ENSCCRG00000038449 or ENSCCRG00000043647 or ENSCCRG00000045477 or ENSCCRG00000046386 or ENSCCRG00000049872
   Evidence: PMID 8584017, 12525535, 11889465

61. HMR_0413, EC 6.2.1.3
   (7Z,10Z,13Z,16Z)-docosatetraenoyl-CoA + AMP + PPi <-> adrenic acid + ATP + CoA  (cytosol)
   Genes: ENSCCRG00000004131 or ENSCCRG00000005093 or ENSCCRG00000005899 or ENSCCRG00000015408 or ENSCCRG00000021013 or ENSCCRG00000022262 or ENSCCRG00000024262 or ENSCCRG00000026246 or ENSCCRG00000032247 or ENSCCRG00000035626 or ENSCCRG00000038449 or ENSCCRG00000043647 or ENSCCRG00000045477 or ENSCCRG00000046386 or ENSCCRG00000049872

62. HMR_0417, EC 6.2.1.3
   (9Z,12Z,15Z,18Z)-TTA + ATP + CoA <-> (9Z,12Z,15Z,18Z)-tetracosatetraenoyl-CoA + AMP + PPi  (cytosol)
   Genes: ENSCCRG00000004131 or ENSCCRG00000005093 or ENSCCRG00000005899 or ENSCCRG00000015408 or ENSCCRG00000021013 or ENSCCRG00000022262 or ENSCCRG00000024262 or ENSCCRG00000026246 or ENSCCRG00000032247 or ENSCCRG00000035626 or ENSCCRG00000038449 or ENSCCRG00000043647 or ENSCCRG00000045477 or ENSCCRG00000046386 or ENSCCRG00000049872

63. HMR_0421, EC 6.2.1.3
   (6Z,9Z,12Z,15Z,18Z)-TPA + ATP + CoA <-> (6Z,9Z,12Z,15Z,18Z)-tetracosapentaenoyl-CoA + AMP + PPi  (cytosol)
   Genes: ENSCCRG00000004131 or ENSCCRG00000005093 or ENSCCRG00000005899 or ENSCCRG00000015408 or ENSCCRG00000021013 or ENSCCRG00000022262 or ENSCCRG00000024262 or ENSCCRG00000026246 or ENSCCRG00000032247 or ENSCCRG00000035626 or ENSCCRG00000038449 or ENSCCRG00000043647 or ENSCCRG00000045477 or ENSCCRG00000046386 or ENSCCRG00000049872
   Evidence: PMID 10479480, 9784915

64. HMR_0425, EC 6.2.1.3
   (4Z,7Z,10Z,13Z,16Z)-DPA + ATP + CoA <-> (4Z,7Z,10Z,13Z,16Z)-docosapentaenoyl-CoA + AMP + PPi  (cytosol)
   Genes: ENSCCRG00000004131 or ENSCCRG00000005093 or ENSCCRG00000005899 or ENSCCRG00000015408 or ENSCCRG00000021013 or ENSCCRG00000022262 or ENSCCRG00000024262 or ENSCCRG00000026246 or ENSCCRG00000032247 or ENSCCRG00000035626 or ENSCCRG00000038449 or ENSCCRG00000043647 or ENSCCRG00000045477 or ENSCCRG00000046386 or ENSCCRG00000049872

65. Long-Chain-Fatty-Acid Coenzyme A Ligase, EC 6.2.1.3
   (11Z,14Z)-eicosadienoic acid + ATP + CoA <-> (11Z,14Z)-eicosadienoyl-CoA + AMP + PPi  (cytosol)
   Genes: ENSCCRG00000004131 or ENSCCRG00000005093 or ENSCCRG00000005899 or ENSCCRG00000015408 or ENSCCRG00000021013 or ENSCCRG00000022262 or ENSCCRG00000024262 or ENSCCRG00000026246 or ENSCCRG00000032247 or ENSCCRG00000035626 or ENSCCRG00000038449 or ENSCCRG00000043647 or ENSCCRG00000045477 or ENSCCRG00000046386 or ENSCCRG00000049872

66. Long-Chain-Fatty-Acid Coenzyme A Ligase, EC 6.2.1.3
   (13Z,16Z)-docosadienoic acid + ATP + CoA <-> (13Z,16Z)-docosadienoyl-CoA + AMP + PPi  (cytosol)
   Genes: ENSCCRG00000004131 or ENSCCRG00000005093 or ENSCCRG00000005899 or ENSCCRG00000015408 or ENSCCRG00000021013 or ENSCCRG00000022262 or ENSCCRG00000024262 or ENSCCRG00000026246 or ENSCCRG00000032247 or ENSCCRG00000035626 or ENSCCRG00000038449 or ENSCCRG00000043647 or ENSCCRG00000045477 or ENSCCRG00000046386 or ENSCCRG00000049872

67. Long-Chain-Fatty-Acid Coenzyme A Ligase, EC 6.2.1.3
   10,13,16-docosatrienoyl-CoA + AMP + PPi <-> 10,13,16-docosatriynoic acid + ATP + CoA  (cytosol)
   Genes: ENSCCRG00000004131 or ENSCCRG00000005093 or ENSCCRG00000005899 or ENSCCRG00000015408 or ENSCCRG00000021013 or ENSCCRG00000022262 or ENSCCRG00000024262 or ENSCCRG00000026246 or ENSCCRG00000032247 or ENSCCRG00000035626 or ENSCCRG00000038449 or ENSCCRG00000043647 or ENSCCRG00000045477 or ENSCCRG00000046386 or ENSCCRG00000049872

Genes: ENSCCRG00000008616, ENSCCRG00000020168, ENSCCRG00000027947, ENSCCRG00000046395, ENSCCRG00000004131, ENSCCRG00000005093, ENSCCRG00000005899, ENSCCRG00000015408, ENSCCRG00000021013, ENSCCRG00000022262, ENSCCRG00000024262, ENSCCRG00000026246, ENSCCRG00000032247, ENSCCRG00000035626, ENSCCRG00000038449, ENSCCRG00000043647, ENSCCRG00000045477, ENSCCRG00000046386, ENSCCRG00000049872, ENSCCRG00000024829, ENSCCRG00000046875

Subsystem: Fatty acid activation (cytosolic)